Clusters of the STRING functional association network
Organism: Pseudomonas aeruginosa

Phosphonate and phosphinate metabolism: PA3374 (Conserved hypothetical protein); PA3375 (Probable ATP-binding component of ABC transporter); PA3376 (Probable ATP-binding component of ABC transporter); PA3377 (Conserved hypothetical protein); PA3378 (Conserved hypothetical protein); PA3379 (Conserved hypothetical protein); PA3380 (Conserved hypothetical protein)
RNA modification, and Queuosine biosynthesis: rsmB (Conserved hypothetical protein); tsaC (Conserved hypothetical protein); micA (DNA mismatch repair protein MicA); gcp (O-sialoglycoprotein endopeptidase); rsuA (Probable pseudouridylate synthase); queE (Probable radical activating enzyme); queC (Conserved hypothetical protein); PA1191 (Hypothetical protein); ttcA (Conserved hypothetical protein); PA1193 (Hypothetical protein); rlmM (Conserved hypothetical protein); prmB (Probable DNA methylase); PA2043 (Hypothetical protein); dusA (Conserved hypothetical protein); queF (Conserved hypothetical protein); rlmL (Conserved hypothetical protein); truA (tRNA-pseudouridine synthase I); dusC (Conserved hypothetical protein); rluA (Pseudouridine synthase RluA); mnmC (Hypothetical protein); truD (Conserved hypothetical protein); tilS (Conserved hypothetical protein); PA3685 (Conserved hypothetical protein); rlmN (Conserved hypothetical protein); trmJ (Probable methyltransferase); suhB (Extragenic suppressor protein SuhB); tgt (Queuine tRNA-ribosyltransferase); queA (S-adenosylmethionine:trna ribosyltransferase-isomerase); rlmF (Conserved hypothetical protein); miaB (Conserved hypothetical protein); rlmH (Conserved hypothetical protein); rsfS (Conserved hypothetical protein); nusB (NusB protein); rsmI (Conserved hypothetical protein); rluD (Pseudouridine synthase); obg (GTP-binding protein Obg); rlmG (Conserved hypothetical protein); rsmC (Conserved hypothetical protein); ftsJ (Cell division protein FtsJ); prmA (Ribosomal protein L11 methyltransferase); dusB (Conserved hypothetical protein); fis (DNA-binding protein Fis); rlmB (Probable rRNA methylase); PA4940 (Conserved hypothetical protein); hflX (Probable GTP-binding protein); miaA (Delta 2-isopentenylpyrophosphate transferase); amiB (N-acetylmuramoyl-L-alanine amidase); PA4948 (Conserved hypothetical protein); nnrD (Conserved hypothetical protein); queG (Conserved hypothetical protein); rlmJ (Conserved hypothetical protein); trmL (Probable rRNA methylase); engB (Conserved hypothetical protein)
RNA modification, and GTP binding domain: rsmB (Conserved hypothetical protein); micA (DNA mismatch repair protein MicA); rsuA (Probable pseudouridylate synthase); PA1191 (Hypothetical protein); ttcA (Conserved hypothetical protein); PA1193 (Hypothetical protein); rlmM (Conserved hypothetical protein); prmB (Probable DNA methylase); PA2043 (Hypothetical protein); dusA (Conserved hypothetical protein); rlmL (Conserved hypothetical protein); truA (tRNA-pseudouridine synthase I); dusC (Conserved hypothetical protein); rluA (Pseudouridine synthase RluA); mnmC (Hypothetical protein); truD (Conserved hypothetical protein); tilS (Conserved hypothetical protein); trmJ (Probable methyltransferase); rlmF (Conserved hypothetical protein); rlmH (Conserved hypothetical protein); rsfS (Conserved hypothetical protein); rsmI (Conserved hypothetical protein); rluD (Pseudouridine synthase); obg (GTP-binding protein Obg); rlmG (Conserved hypothetical protein); rsmC (Conserved hypothetical protein); ftsJ (Cell division protein FtsJ); prmA (Ribosomal protein L11 methyltransferase); dusB (Conserved hypothetical protein); fis (DNA-binding protein Fis); rlmB (Probable rRNA methylase); rlmJ (Conserved hypothetical protein); trmL (Probable rRNA methylase); engB (Conserved hypothetical protein)
Organic phosphonate catabolic process, and Phosphoglycolate phosphatase activity: phnW (2-aminoethylphosphonate:pyruvate aminotransferase); phnX (2-phosphonoacetaldehyde hydrolase); PA2802 (Probable transcriptional regulator); PA2803 (Hypothetical protein); PA2804 (Hypothetical protein)
Phosphate ion transport, and Polyphosphate kinase activity: ppk2 (Conserved hypothetical protein); phoA2 (Probable binding protein component of ABC transporter); relA (GTP pyrophosphokinase); PA2428 (Hypothetical protein); PA2548 (Hypothetical protein); PA3940 (Probable DNA binding protein); ppa (Inorganic pyrophosphatase); PA4292 (Probable phosphate transporter); ppx (Exopolyphosphatase); ppk (Polyphosphate kinase); spoT (Guanosine-3',5'-bis(diphosphate) 3'-pyrophosphohydrolase); phoB (Two-component response regulator PhoB); phoR (Two-component sensor PhoR); phoU (Phosphate uptake regulatory protein PhoU); pstB (ATP-binding component of ABC phosphate transporter); pstA (Membrane protein component of ABC phosphate transporter); pstC (Membrane protein component of ABC phosphate transporter); pstS (Phosphate ABC transporter, periplasmic phosphate-binding protein, PstS); PA5473 (Conserved hypothetical protein)
RNA modification, and GTP binding domain: rsmB (Conserved hypothetical protein); micA (DNA mismatch repair protein MicA); rsuA (Probable pseudouridylate synthase); rlmM (Conserved hypothetical protein); prmB (Probable DNA methylase); PA2043 (Hypothetical protein); dusA (Conserved hypothetical protein); truA (tRNA-pseudouridine synthase I); dusC (Conserved hypothetical protein); rluA (Pseudouridine synthase RluA); mnmC (Hypothetical protein); truD (Conserved hypothetical protein); tilS (Conserved hypothetical protein); trmJ (Probable methyltransferase); rlmH (Conserved hypothetical protein); rsfS (Conserved hypothetical protein); rsmI (Conserved hypothetical protein); rluD (Pseudouridine synthase); obg (GTP-binding protein Obg); rsmC (Conserved hypothetical protein); ftsJ (Cell division protein FtsJ); prmA (Ribosomal protein L11 methyltransferase); dusB (Conserved hypothetical protein); fis (DNA-binding protein Fis); rlmB (Probable rRNA methylase); trmL (Probable rRNA methylase); engB (Conserved hypothetical protein)
Phosphate transport, and Polyphosphate kinase activity: ppk2 (Conserved hypothetical protein); phoA2 (Probable binding protein component of ABC transporter); PA2428 (Hypothetical protein); ppa (Inorganic pyrophosphatase); PA4292 (Probable phosphate transporter); ppk (Polyphosphate kinase); phoB (Two-component response regulator PhoB); phoR (Two-component sensor PhoR); phoU (Phosphate uptake regulatory protein PhoU); pstB (ATP-binding component of ABC phosphate transporter); pstA (Membrane protein component of ABC phosphate transporter); pstC (Membrane protein component of ABC phosphate transporter); pstS (Phosphate ABC transporter, periplasmic phosphate-binding protein, PstS)
Phosphate ion transport: phoU (Phosphate uptake regulatory protein PhoU); pstB (ATP-binding component of ABC phosphate transporter); pstA (Membrane protein component of ABC phosphate transporter); pstC (Membrane protein component of ABC phosphate transporter); pstS (Phosphate ABC transporter, periplasmic phosphate-binding protein, PstS)
Mixed, incl. Pseudouridine synthesis, and tRNA-dihydrouridine synthase: micA (DNA mismatch repair protein MicA); rsuA (Probable pseudouridylate synthase); PA2043 (Hypothetical protein); dusA (Conserved hypothetical protein); truA (tRNA-pseudouridine synthase I); dusC (Conserved hypothetical protein); rluA (Pseudouridine synthase RluA); truD (Conserved hypothetical protein); tilS (Conserved hypothetical protein); rlmH (Conserved hypothetical protein); rsfS (Conserved hypothetical protein); rluD (Pseudouridine synthase); obg (GTP-binding protein Obg); dusB (Conserved hypothetical protein); fis (DNA-binding protein Fis); rlmB (Probable rRNA methylase); engB (Conserved hypothetical protein)
tRNA-dihydrouridine synthase, and Pseudouridine synthesis: micA (DNA mismatch repair protein MicA); rsuA (Probable pseudouridylate synthase); dusA (Conserved hypothetical protein); truA (tRNA-pseudouridine synthase I); dusC (Conserved hypothetical protein); rluA (Pseudouridine synthase RluA); truD (Conserved hypothetical protein); tilS (Conserved hypothetical protein); dusB (Conserved hypothetical protein); fis (DNA-binding protein Fis)
Pseudouridine synthesis: micA (DNA mismatch repair protein MicA); rsuA (Probable pseudouridylate synthase); truA (tRNA-pseudouridine synthase I); rluA (Pseudouridine synthase RluA); truD (Conserved hypothetical protein)
Mixed, incl. Outer membrane porin, bacterial, and Membrane organization: PA0189 (Probable porin); PA0307 (Hypothetical protein); PA0319 (Hypothetical protein); PA0714 (Hypothetical protein); icp (Inhibitor of cysteine peptidase); PA0938 (Hypothetical protein); PA0943 (Hypothetical protein); PA0946 (Hypothetical protein); PA0948 (Hypothetical protein); PA1046 (Hypothetical protein); PA1064 (Hypothetical protein); PA1289 (Hypothetical protein); PA1624 (Hypothetical protein); PA1741 (Hypothetical protein); PA1784 (Hypothetical protein); cti (Cis/trans isomerase); opdT (Tyrosine porin OpdT); PA2817 (Hypothetical protein); PA3009 (Hypothetical protein); PA3010 (Hypothetical protein); PA3046 (Conserved hypothetical protein); PA3238 (Hypothetical protein); PA3239 (Conserved hypothetical protein); PA3463 (Conserved hypothetical protein); PA3588 (Probable porin); PA3647 (Probable outer membrane protein precursor); PA4179 (Probable porin); PA4390 (Hypothetical protein); PA4391 (Hypothetical protein); PA4521 (Hypothetical protein); PA4689 (Hypothetical protein); opdK (Vanillate porin OpdK); PA4963 (Hypothetical protein); PA5048 (Probable nuclease); PA5285 (Hypothetical protein); PA5286 (Conserved hypothetical protein); poxA (Hypothetical protein)
Mixed, incl. Outer membrane porin, bacterial, and Protein AmpE: PA0189 (Probable porin); PA0307 (Hypothetical protein); PA0319 (Hypothetical protein); PA0714 (Hypothetical protein); icp (Inhibitor of cysteine peptidase); PA0943 (Hypothetical protein); PA0946 (Hypothetical protein); PA0948 (Hypothetical protein); PA1046 (Hypothetical protein); PA1064 (Hypothetical protein); PA1289 (Hypothetical protein); PA1624 (Hypothetical protein); PA1784 (Hypothetical protein); cti (Cis/trans isomerase); opdT (Tyrosine porin OpdT); PA2817 (Hypothetical protein); PA3009 (Hypothetical protein); PA3010 (Hypothetical protein); PA3463 (Conserved hypothetical protein); PA3588 (Probable porin); PA3647 (Probable outer membrane protein precursor); PA4179 (Probable porin); PA4521 (Hypothetical protein); opdK (Vanillate porin OpdK); PA5285 (Hypothetical protein); PA5286 (Conserved hypothetical protein); poxA (Hypothetical protein)
Mostly uncharacterized, incl. Outer membrane porin, bacterial, and Protein AmpE: PA0307 (Hypothetical protein); PA0319 (Hypothetical protein); PA0714 (Hypothetical protein); icp (Inhibitor of cysteine peptidase); PA0943 (Hypothetical protein); PA0946 (Hypothetical protein); PA0948 (Hypothetical protein); PA1046 (Hypothetical protein); PA1064 (Hypothetical protein); PA1289 (Hypothetical protein); PA1624 (Hypothetical protein); PA1784 (Hypothetical protein); opdT (Tyrosine porin OpdT); PA2817 (Hypothetical protein); PA3009 (Hypothetical protein); PA3010 (Hypothetical protein); PA3588 (Probable porin); PA3647 (Probable outer membrane protein precursor); PA4179 (Probable porin); PA4521 (Hypothetical protein); PA5285 (Hypothetical protein); PA5286 (Conserved hypothetical protein)
Mostly uncharacterized, incl. Outer membrane porin, bacterial, and Protein AmpE: PA0307 (Hypothetical protein); PA0319 (Hypothetical protein); icp (Inhibitor of cysteine peptidase); PA0943 (Hypothetical protein); PA0946 (Hypothetical protein); PA0948 (Hypothetical protein); PA1046 (Hypothetical protein); PA1064 (Hypothetical protein); PA1289 (Hypothetical protein); PA1624 (Hypothetical protein); PA1784 (Hypothetical protein); PA3009 (Hypothetical protein); PA3010 (Hypothetical protein); PA3588 (Probable porin); PA3647 (Probable outer membrane protein precursor); PA4179 (Probable porin); PA4521 (Hypothetical protein)
Mixed, incl. Protein stabilization, and Outer membrane porin, bacterial: PA0307 (Hypothetical protein); PA0948 (Hypothetical protein); PA1289 (Hypothetical protein); PA1624 (Hypothetical protein); PA3009 (Hypothetical protein); PA3588 (Probable porin); PA3647 (Probable outer membrane protein precursor)
Mixed, incl. Protein AmpE, and Glycoside hydrolase superfamily: icp (Inhibitor of cysteine peptidase); PA0943 (Hypothetical protein); PA0946 (Hypothetical protein); PA1046 (Hypothetical protein); PA1064 (Hypothetical protein); PA3010 (Hypothetical protein); PA4521 (Hypothetical protein)
Protein of unknown function DUF481, and SNase-like, OB-fold superfamily: PA0938 (Hypothetical protein); PA3046 (Conserved hypothetical protein); PA4390 (Hypothetical protein); PA4391 (Hypothetical protein); PA5048 (Probable nuclease)
Mixed, incl. Lipopolysaccharide kinase (Kdo/WaaP) family, and Lipopolysaccharide core region metabolic process: PA0320 (Conserved hypothetical protein); PA0327 (Hypothetical protein); PA1688 (Hypothetical protein); PA1689 (Conserved hypothetical protein); PA2017 (Hypothetical protein); PA2656 (Probable two-component sensor); PA2657 (Probable two-component response regulator); PA2658 (Hypothetical protein); PA2659 (Hypothetical protein); PA4377 (Hypothetical protein); inaA (InaA protein); PA4379 (Conserved hypothetical protein); PA4380 (Probable two-component sensor); PA4381 (Probable two-component response regulator); PA4382 (Hypothetical protein); PA4998 (Conserved hypothetical protein); waaL (O-antigen ligase, WaaL); wapR (Alpha-1,3-rhamnosyltransferase WapR); PA5001 (Hypothetical protein); PA5002 (Hypothetical protein); PA5003 (Hypothetical protein); PA5004 (Probable glycosyl transferase); PA5005 (Probable carbamoyl transferase); PA5006 (Hypothetical protein); PA5007 (Hypothetical protein); PA5008 (Hypothetical protein); waaP (Lipopolysaccharide kinase WaaP); waaG (UDP-glucose:(heptosyl) LPS alpha 1,3-glucosyltransferase WaaG); waaC (Product name confidence: Class 1 (Function experimentally demonstrated); waaF (Heptosyltransferase II)
Mixed, incl. Lipopolysaccharide kinase (Kdo/WaaP) family, and Lipopolysaccharide core region metabolic process: PA1688 (Hypothetical protein); PA1689 (Conserved hypothetical protein); PA2017 (Hypothetical protein); PA4377 (Hypothetical protein); inaA (InaA protein); PA4379 (Conserved hypothetical protein); PA4380 (Probable two-component sensor); PA4381 (Probable two-component response regulator); PA4382 (Hypothetical protein); PA4998 (Conserved hypothetical protein); waaL (O-antigen ligase, WaaL); wapR (Alpha-1,3-rhamnosyltransferase WapR); PA5001 (Hypothetical protein); PA5002 (Hypothetical protein); PA5003 (Hypothetical protein); PA5004 (Probable glycosyl transferase); PA5005 (Probable carbamoyl transferase); PA5006 (Hypothetical protein); PA5007 (Hypothetical protein); PA5008 (Hypothetical protein); waaP (Lipopolysaccharide kinase WaaP); waaG (UDP-glucose:(heptosyl) LPS alpha 1,3-glucosyltransferase WaaG); waaC (Product name confidence: Class 1 (Function experimentally demonstrated); waaF (Heptosyltransferase II)
Mixed, incl. Lipopolysaccharide kinase (Kdo/WaaP) family, and Glycosyl transferase, family 9: PA5001 (Hypothetical protein); PA5002 (Hypothetical protein); PA5003 (Hypothetical protein); PA5004 (Probable glycosyl transferase); PA5005 (Probable carbamoyl transferase); PA5006 (Hypothetical protein); PA5007 (Hypothetical protein); PA5008 (Hypothetical protein); waaP (Lipopolysaccharide kinase WaaP); waaG (UDP-glucose:(heptosyl) LPS alpha 1,3-glucosyltransferase WaaG); waaC (Product name confidence: Class 1 (Function experimentally demonstrated); waaF (Heptosyltransferase II)
Lipopolysaccharide kinase (Kdo/WaaP) family, and Glycosyl transferase, family 9: PA5006 (Hypothetical protein); PA5007 (Hypothetical protein); PA5008 (Hypothetical protein); waaP (Lipopolysaccharide kinase WaaP); waaG (UDP-glucose:(heptosyl) LPS alpha 1,3-glucosyltransferase WaaG); waaC (Product name confidence: Class 1 (Function experimentally demonstrated); waaF (Heptosyltransferase II)
Mixed, incl. Carbamoyltransferase, and Acetyltransferase (GNAT) domain: PA5001 (Hypothetical protein); PA5002 (Hypothetical protein); PA5003 (Hypothetical protein); PA5004 (Probable glycosyl transferase); PA5005 (Probable carbamoyl transferase)
Mixed, incl. Methyltransferase domain, and Putative lipopolysaccharide kinase InaA: PA4377 (Hypothetical protein); inaA (InaA protein); PA4379 (Conserved hypothetical protein); PA4380 (Probable two-component sensor); PA4381 (Probable two-component response regulator)
Mixed, incl. PepSY domain, and SdiA-regulated: PA0320 (Conserved hypothetical protein); PA0327 (Hypothetical protein); PA2656 (Probable two-component sensor); PA2657 (Probable two-component response regulator); PA2658 (Hypothetical protein); PA2659 (Hypothetical protein)
Mostly uncharacterized, incl. Lipid homeostasis, and Methyltransferase FkbM: PA0343 (Hypothetical protein); PA0344 (Hypothetical protein); PA0345 (Hypothetical protein); PA0346 (Hypothetical protein); PA0856 (Hypothetical protein); PA0919 (Hypothetical protein); PA0920 (Hypothetical protein); PA1734 (Hypothetical protein); PA1735 (Hypothetical protein); PA1839 (Hypothetical protein); PA1840 (Hypothetical protein); PA1841 (Hypothetical protein); PA3093 (Hypothetical protein); PA4791 (Hypothetical protein); PA4961 (Hypothetical protein); PA4962 (Conserved hypothetical protein)
Lipid homeostasis, and Domain of unknown function DUF4136: PA0856 (Hypothetical protein); PA0919 (Hypothetical protein); PA0920 (Hypothetical protein); PA3093 (Hypothetical protein); PA4791 (Hypothetical protein)
Mixed, incl. Methyltransferase FkbM, and Methyltransferase (Class A): PA0343 (Hypothetical protein); PA0344 (Hypothetical protein); PA0345 (Hypothetical protein); PA0346 (Hypothetical protein); PA1839 (Hypothetical protein); PA1840 (Hypothetical protein); PA1841 (Hypothetical protein)
Alpha/beta knot methyltransferases, and GTP binding domain: rlmH (Conserved hypothetical protein); rsfS (Conserved hypothetical protein); rluD (Pseudouridine synthase); obg (GTP-binding protein Obg); rlmB (Probable rRNA methylase); engB (Conserved hypothetical protein)
Mixed, incl. Pore complex, and DNA condensation: oprE (Anaerobically-induced outer membrane porin OprE precursor); PA0833 (Hypothetical protein); oprD (Basic amino acid, basic peptide and imipenem outer membrane porin OprD); PA1053 (Conserved hypothetical protein); PA1271 (Probable tonB-dependent receptor); PA1772 (Probable methyltransferase); cmaX (CmaX protein); crfX (CrfX protein); cmpX (Conserved cytoplasmic membrane protein, CmpX protein); sigX (ECF sigma factor SigX); oprF (Major porin and structural outer membrane porin OprF precursor); hupB (DNA-binding protein HU); PA1852 (Hypothetical protein); PA2291 (Probable glucose-sensitive porin); oprI (Outer membrane lipoprotein OprI precursor); oprB (Glucose/carbohydrate outer membrane porin OprB precursor); oprP (Phosphate-specific outer membrane porin OprP precursor); oprO (Pyrophosphate-specific outer membrane porin OprO precursor); oprG (Outer membrane protein OprG precursor); PA4099 (Hypothetical protein)
Pore complex: oprE (Anaerobically-induced outer membrane porin OprE precursor); oprD (Basic amino acid, basic peptide and imipenem outer membrane porin OprD); PA1271 (Probable tonB-dependent receptor); oprF (Major porin and structural outer membrane porin OprF precursor); PA2291 (Probable glucose-sensitive porin); oprB (Glucose/carbohydrate outer membrane porin OprB precursor); oprP (Phosphate-specific outer membrane porin OprP precursor); oprO (Pyrophosphate-specific outer membrane porin OprO precursor); oprG (Outer membrane protein OprG precursor); PA4099 (Hypothetical protein)
Porin: oprD (Basic amino acid, basic peptide and imipenem outer membrane porin OprD); oprF (Major porin and structural outer membrane porin OprF precursor); oprB (Glucose/carbohydrate outer membrane porin OprB precursor); oprP (Phosphate-specific outer membrane porin OprP precursor); oprO (Pyrophosphate-specific outer membrane porin OprO precursor)
Mixed, incl. Conserved TM helix, and Regulation of nuclease activity: PA1772 (Probable methyltransferase); cmaX (CmaX protein); crfX (CrfX protein); cmpX (Conserved cytoplasmic membrane protein, CmpX protein); sigX (ECF sigma factor SigX)
Mostly uncharacterized, incl. MvaT, DNA-binding domain, and Mechanosensitive ion channel MscS, C-terminal: PA0315 (Hypothetical protein); PA0398 (Hypothetical protein); PA0454 (Conserved hypothetical protein); PA0460 (Hypothetical protein); PA0490 (Hypothetical protein); sdhE (Conserved hypothetical protein); mgtE (Probable Mg transporter MgtE); sprT (Conserved hypothetical protein); PA1439 (Conserved hypothetical protein); PA1440 (Hypothetical protein); PA1790 (Hypothetical protein); PA2029 (Hypothetical protein); PA2049 (Hypothetical protein); PA2667 (Conserved hypothetical protein); psrA (Transcriptional regulator PsrA); PA3084 (Hypothetical protein); PA3085 (Hypothetical protein); PA3086 (Hypothetical protein); PA3087 (Hypothetical protein); PA3089 (Hypothetical protein); PA3259 (Hypothetical protein); PA3849 (Conserved hypothetical protein); PA4154 (Conserved hypothetical protein); PA4311 (Conserved hypothetical protein); PA4312 (Conserved hypothetical protein); PA4313 (Hypothetical protein); mvaT (Transcriptional regulator MvaT, P16 subunit); PA4338 (Hypothetical protein); PA4405 (Hypothetical protein); roxR (RoxR); roxS (RoxS); PA4933 (Hypothetical protein); PA5022 (Conserved hypothetical protein); PA5121 (Hypothetical protein); PA5144 (Hypothetical protein); PA5477 (Hypothetical protein)
Mixed, incl. MvaT, DNA-binding domain, and Mechanosensitive ion channel MscS, C-terminal: PA0315 (Hypothetical protein); PA0398 (Hypothetical protein); PA0454 (Conserved hypothetical protein); PA0460 (Hypothetical protein); PA0490 (Hypothetical protein); sprT (Conserved hypothetical protein); PA2029 (Hypothetical protein); PA2049 (Hypothetical protein); PA2667 (Conserved hypothetical protein); PA3849 (Conserved hypothetical protein); PA4154 (Conserved hypothetical protein); PA4311 (Conserved hypothetical protein); PA4312 (Conserved hypothetical protein); PA4313 (Hypothetical protein); mvaT (Transcriptional regulator MvaT, P16 subunit); PA4338 (Hypothetical protein); PA4405 (Hypothetical protein); PA5022 (Conserved hypothetical protein); PA5121 (Hypothetical protein); PA5477 (Hypothetical protein)
Mixed, incl. MvaT, DNA-binding domain, and Water homeostasis: PA0454 (Conserved hypothetical protein); PA0490 (Hypothetical protein); sprT (Conserved hypothetical protein); PA2029 (Hypothetical protein); PA2667 (Conserved hypothetical protein); PA3849 (Conserved hypothetical protein); PA4154 (Conserved hypothetical protein); PA4311 (Conserved hypothetical protein); PA4312 (Conserved hypothetical protein); PA4313 (Hypothetical protein); mvaT (Transcriptional regulator MvaT, P16 subunit); PA4338 (Hypothetical protein); PA4405 (Hypothetical protein); PA5022 (Conserved hypothetical protein); PA5477 (Hypothetical protein)
Mixed, incl. MvaT, DNA-binding domain, and Lysylphosphatidylglycerol synthase TM region: PA0490 (Hypothetical protein); sprT (Conserved hypothetical protein); PA2667 (Conserved hypothetical protein); PA3849 (Conserved hypothetical protein); PA4311 (Conserved hypothetical protein); PA4312 (Conserved hypothetical protein); PA4313 (Hypothetical protein); mvaT (Transcriptional regulator MvaT, P16 subunit); PA4338 (Hypothetical protein); PA4405 (Hypothetical protein)
Mixed, incl. Lysylphosphatidylglycerol synthase TM region, and Acyltransferase family: PA0490 (Hypothetical protein); PA4311 (Conserved hypothetical protein); PA4312 (Conserved hypothetical protein); PA4313 (Hypothetical protein); PA4338 (Hypothetical protein)
Mostly uncharacterized, incl. YgfB-like, and Calcineurin-like phosphoesterase: sdhE (Conserved hypothetical protein); mgtE (Probable Mg transporter MgtE); PA1439 (Conserved hypothetical protein); PA1440 (Hypothetical protein); PA1790 (Hypothetical protein); psrA (Transcriptional regulator PsrA); PA3084 (Hypothetical protein); PA3085 (Hypothetical protein); PA3086 (Hypothetical protein); PA3087 (Hypothetical protein); PA3089 (Hypothetical protein); PA3259 (Hypothetical protein); roxR (RoxR); roxS (RoxS); PA4933 (Hypothetical protein); PA5144 (Hypothetical protein)
